Gut microbiome atlas model msp_0857: Peptidoglycan biosynthesis
Organism: unclassified Muribaculaceae (metagenomic species pangenome msp_0857)
11 reactions.
The model file names no subsystems; reactions are grouped by the subsystem or pathway that their identifiers have in BiGG, VMH, KEGG or MetaCyc, so a group may be only a fragment of its pathway.

1. UDP-N-acetylmuramoyl-L-alanyl-D-glutamyl-L-lysine:alanyl-D-alanine, EC 6.3.2.10
   ATP + Ala-Ala + UDP-N-acetylmuramoyl-L-alanyl-D-glutamyl-L-lysine => ADP + Phosphate + H+ + UDP-N-acetylmuramoyl-L-alanyl-D-glutamyl-L-lysyl-D-alanyl-D-alanine  (cytosol)

2. UDP-N-acetylmuramoyl-L-alanyl-D-glutamyl-L-lysine:alanyl-D-alanine, EC 6.3.2.10
   ATP + Ala-Ala + UDP-N-acetylmuramoyl-L-alanyl-gamma-D-glutamyl-L-lysine => ADP + Phosphate + H+ + UDPMurAc(oyl-L-Ala-D-gamma-Glu-L-Lys-D-Ala-D-Ala)  (cytosol)

3. UDPMurAc(oyl-L-Ala-D-gamma-Glu-L-Lys-D-Ala-D-Ala):undecaprenyl-, EC 2.7.8.13
   Undecaprenylphosphate + UDPMurAc(oyl-L-Ala-D-gamma-Glu-L-Lys-D-Ala-D-Ala) <=> UMP + MurAc(oyl-L-Ala-D-gamma-Glu-L-Lys-D-Ala-D-Ala)-diphospho- undecaprenol  (cytosol)

4. UDPMurAc(oyl-L-Ala-D-gamma-Glu-L-Lys-D-Ala-D-Ala):undecaprenyl-, EC 2.7.8.13
   Undecaprenylphosphate + UDP-N-acetylmuramoyl-L-alanyl-D-glutamyl-6-carboxy-L-lysyl-D-alanyl- D-alanine <=> UMP + Undecaprenyl-diphospho-N-acetylmuramoyl-L-alanyl-D-glutamyl-meso-2-6-diaminopimeloyl-D-alanyl-D-alanine  (cytosol)

5. UDP-N-acetylglucosamine-N-acetylmuramyl-(pentapeptide)pyrophosphoryl-undecaprenol N-acetylglucosamine transferase, EC 2.4.1.227
   UDP-N-acetylglucosamine + Undecaprenyl-diphospho-N-acetylmuramoyl-L-alanyl-D-glutamyl-meso-2-6-diaminopimeloyl-D-alanyl-D-alanine <=> UDP + Undecaprenyl-diphospho-N-acetylmuramoyl--N-acetylglucosamine-L-ala-D-glu-meso-2-6-diaminopimeloyl-D-ala-D-ala  (cytosol)

6. UDP-N-acetylglucosamine-N-acetylmuramyl-(pentapeptide)pyrophosphoryl-undecaprenol N-acetylglucosamine transferase, EC 2.4.1.227
   UDP-N-acetylglucosamine + MurAc(oyl-L-Ala-D-gamma-Glu-L-Lys-D-Ala-D-Ala)-diphospho- undecaprenol <=> UDP + Undecaprenyl-diphospho-N-acetylmuramoyl-(N-acetylglucosamine)-L-alanyl-gamma-D-glutamyl-L-lysyl-D-alanyl-D-alanine  (cytosol)

7. Undecaprenyl-diphospho-N-acetylmuramoyl-(N-acetylglucosamine)-, EC 6.3.1.2
   ATP + NH3 + Undecaprenyl-diphospho-N-acetylmuramoyl-(N-acetylglucosamine)-L-alanyl-gamma-D-glutamyl-L-lysyl-D-alanyl-D-alanine => ADP + Phosphate + H+ + Undecaprenyl-diphospho-N-acetylmuramoyl-(N-acetylglucosamine)-L-alanyl-D-isoglutaminyl-L-lysyl-D-alanyl-D-alanine  (cytosol)

8. glycyl-tRNA:undecaprenyl-diphospho-N-acetylmuramoyl-(N-acetylglucosamine)-L-alanyl-D-isoglutaminyl-L-lysyl-D-alanyl-D-alanine N6-glycyltransferase, EC 2.3.2.-
   Undecaprenyl-diphospho-N-acetylmuramoyl-(N-acetylglucosamine)-L-alanyl-D-isoglutaminyl-L-lysyl-D-alanyl-D-alanine + Glycyl-tRNA(Gly) <=> tRNA(Gly) + Und-PP-MurNAc-(GlcNAc)-L-Ala-D-isoglutaminyl-L-Lys-(Gly)-D-Ala-D-Ala  (cytosol)

9. glycyl-tRNA:undecaprenyl-diphospho-N-acetylmuramoyl-(N-acetylglucosamine)-L-alanyl-D-isoglutaminyl-L-lysyl-(glycyl)-D-alanyl-D-alanine glycyltransferase, EC 2.3.2.-
   2 Glycyl-tRNA(Gly) + Und-PP-MurNAc-(GlcNAc)-L-Ala-D-isoglutaminyl-L-Lys-(Gly)-D-Ala-D-Ala <=> 2 tRNA(Gly) + Und-PP-MurNAc-(GlcNAc)-L-Ala-D-isoglutaminyl-L-Lys-(Gly)3-D-Ala-D-Ala  (cytosol)

10. L-alanyl-tRNA:undecaprenyl-diphospho-N-acetylmuramoyl-(N-acetylglucosamine)-L-alanyl-gamma-D-glutamyl-L-lysyl-D-alanyl-D-alanine N6-alanyltransferase, EC 2.3.2.10
   Undecaprenyl-diphospho-N-acetylmuramoyl-(N-acetylglucosamine)-L-alanyl-gamma-D-glutamyl-L-lysyl-D-alanyl-D-alanine + L-Alanyl-tRNA <=> tRNA(Ala) + Undecaprenyl-diphospho-N-acetylmuramoyl-(N-acetylglucosamine)-L-alanyl-gamma-D-glutamyl-L-lysyl-(L-alanyl)-D-alanyl-D-alanine  (cytosol)

11. Undecaprenyl-diphosphate phosphohydrolase, EC 3.6.1.27
   H2O + Bactoprenyl diphosphate => Phosphate + H+ + Undecaprenylphosphate  (cytosol)